Non-phosphorylated Entner-Doudoroff pathway in Halomicronema hongdechloris C2206

Genome GCF_002075285.3 (Cyanobacteriota); 3 of 11 orthologous groups present.

- GntK, Gluconate kinase (COG3265; EC 2.7.1.12): XM38_RS09010 (WP_225889253.1, 172 aa)
  D-gluconate + ATP = 6-phospho-D-gluconate + ADP + H(+)
- GntF, Gluconate kinase (COG1070; EC 2.7.1.12): XM38_RS17870 (WP_080806845.1, 423 aa)
  D-gluconate + ATP = 6-phospho-D-gluconate + ADP + H(+)
- Gad, Gluconate dehydratase (COG4948; EC 4.2.1.39): XM38_RS23850 (WP_088431272.1, 336 aa), XM38_RS25305 (WP_088431446.1, 351 aa)
  D-gluconate = 2-dehydro-3-deoxy-D-gluconate + H2O
Not found in this genome: Gdh (COG1063), Gld (COG2303), Gnl (COG3386), CutA (COG1529), CutB (COG1319), CutC (COG2080), GckA (COG2379), GarK (COG1929)
